# SEMA3C
Organism: Ovis aries

Receptors in cell-cell communication lists:
NRP1: listed by ConnectomeDB2025; inferred from the human pair; PMID 26053665, 26194913, 9331348, 9883722
NRP2: listed by ConnectomeDB2025; inferred from the human pair; PMID 10196546, 9331348
PLXNA4: listed by ConnectomeDB2025; inferred from the human pair; PMID 29661844
PLXNB1: listed by ConnectomeDB2025; inferred from the human pair; PMID 29348142
PLXND1: listed by ConnectomeDB2025; inferred from the human pair; PMID 15239958, 26194913